Homology Directed Repair

Organism: Rattus norvegicus
Source: Reactome R-RNO-5693538; GO: double-strand break repair via homologous recombination (GO:0000724)

Inferred computationally, by protein orthology, from the curated human pathway; names of forms and residue numbers follow that pathway's proteins.

References, PMID: 11376695, 11242102, 12427531, 20965415

Parent pathway: DNA Double-Strand Break Repair
Child pathways:
- HDR through Homologous Recombination (HRR) or Single Strand Annealing (SSA)
- HDR through MMEJ (alt-NHEJ)

Members (sub-pathways included) (112): A0A8I6A7P3, A0A8I6AFW8, A0A8I6AGQ8, Abl1, Abraxas1, Atm, Atr, Atrip, B5DF04, Babam1, Babam2, Bard1, Blm, Brca1, Brca2, Brcc3, Brip1, Ccna1, Ccna2, Cdk2, Chek1, Clspn, D3ZXP3, Dna2, Eme1, Eme2, Ercc1, Ercc4, Exo1, F1LM96, Fen1, Fignl1, Firrm, Gen1, H2bc1, H2bc4, H2bcl1, H4c2, Herc2, Hist1h2bq, Hist3h2ba, Hus1, Kat5, Lig1, Lig3, M0RBQ5, Mre11, Mus81, Nbn, Nsd2, Palb2, Parp1, Parp2, Pcna, Pias4, Pold1, Pold2, Pold3, Pold4, Pole, Pole2, Pole3, Pole4, Polh, Polk, Polq, Ppp4c, Ppp4r2, Q4FZY2, Rad1, Rad17, Rad50, Rad51ap1, Rad51b, Rad51c, Rad52, Rad9a, Rad9b, Rbbp8, Rfc1, Rfc2, Rfc3, Rfc4, Rfc5, Rhno1, Rmi1, Rmi2, Rnf168, Rnf8, Rpa1, Rpa2, Rpa3, Rps27a, Slx1b, Slx4, Spidr, Sumo3, Timeless, Top3a, Topbp1, Tp53bp1, Uba52, Ubb, Ubc, Ube2i, Ube2n, Ube2v2, Uimc1, Wrn, Xrcc1, Xrcc2, Xrcc3